Glycogen biosynthesis in Burkholderia latens

Class: Glycan biosynthesis. Proteins placed by automatic annotation (unreviewed entries).

Other members. Genes: glgB (F7R21_19490, A0A6H9TAH2)
